Organism: Zea mays M162W
Source: MaizeGDB_E2P2_M162W E2P2 pathway table (computationally predicted pathway/genome database)

Steps:
1. chorismate + L-glutamine => 4-amino-4-deoxychorismate + L-glutamate (EC 2.6.1.85)
   enzyme: aminodeoxychorismate synthase, encoded by Zm00033ab290080
2. 4-amino-4-deoxychorismate => H+ + 4-aminobenzoate + pyruvate (EC 4.1.3.38)
   enzyme: aminodeoxychorismate lyase, encoded by Zm00033ab124850, Zm00033ab207040, Zm00033ab251580

Genes (4): Zm00033ab290080, Zm00033ab124850, Zm00033ab207040, Zm00033ab251580

Pathway name: 4-aminobenzoate biosynthesis

Identifier: PWY-6543
Synonyms: pABA biosynthesis I; plastidial PABA biosynthesis; PABA biosynthesis in plastids; p-aminobenzoate biosynthesis I
Pathway class: 4-Aminobenzoate Biosynthesis
Linked pathways: 4-aminobenzoate -> tetrahydrofolate biosynthesis
Evidence in the reference record: experimental

Summary (from the reference record of this pathway):
4-Aminobenzoate is an important metabolic intermediate, leading to the biosynthesis of various products such as folates, ubiquinone (in eukaryotes), and various bacterial antibiotics (e.g.. candicidin). 4-Aminobenzoate is produced from chorismate in two steps. In the first step EC 2.6.1.85, aminodeoxychorismate synthase, synthesizes 4-amino-4-deoxychorismate from chorismate and L-glutamine. The enzyme is composed from two subunit, PabA and PabB (in some organisms they are fused together into a bifunctional protein). PabA functions as a glutaminase, but only when in complex with PabB. PabB is an aminodeoxychorismate synthase that utilizes chorismate, and the nacent ammonia derived from glutamine hydrolysis by PabA, as substrates. In the absence of PabA, PabB can utilize added ammonia (at a reduced rate) to aminate chorismate and produce 4-amino-4-deoxychorismate [PMID 1637823, 2251281]. In the second step EC 4.1.3.38, aminodeoxychorismate lyase (PabC), forms the final product. The reaction involves the elimination of pyruvate from 4-amino-4-deoxychorismate with concomitant aromatization of the cyclohexadiene ring. The enzyme is classified as an α,β-lyase of the fold-type IV family, and requires pyridoxal 5'-phosphate for activity [PMID 11011151].
